# Selenocompound metabolism - Encephalitozoon romaleae
KEGG pathway ero00450
Organism: Encephalitozoon romaleae (Eukaryotes > Fungi > Fungi incertae sedis > Microsporidia)
Genes are placed on KEGG's reference pathway by orthology. The organism may not use every step.
Class: Metabolism > Metabolism of other amino acids

Reactions
- L-Selenomethionine => Selenomethionyl-tRNA(Met). ATP + L-Selenomethionine + tRNA(Met) <=> AMP + Diphosphate + Selenomethionyl-tRNA(Met) (R04773, EC 6.1.1.10). Catalysed by methionyl-tRNA synthetase: EROM_110760.
- Selenite => Hydrogen selenide. Hydrogen selenide + 3 NADP+ + 3 H2O <=> Selenite + 3 NADPH + 5 H+ (R03596, EC 1.8.1.9). Catalysed by thioredoxin reductase (NADPH): EROM_020850.
- Methylselenic acid => Methaneselenol. 2 NADPH + 2 H+ + Methylselenic acid <=> 2 NADP+ + 2 H2O + Methaneselenol (R09372, EC 1.8.1.9). Catalysed by thioredoxin reductase (NADPH): EROM_020850.
